Isopentenyl diphosphate biosynthesis via DXP pathway in Pseudohoeflea suaedae

Class: Isoprenoid biosynthesis. Proteins placed by automatic annotation (unreviewed entries).

Sub-pathway: isopentenyl diphosphate from 1-deoxy-D-xylulose 5-phosphate
Step 1 of 6: 1-deoxy-D-xylulose-5-phosphate reductoisomerase (EC 1.1.1.267). Genes: dxr (E2A64_13690, A0A4R5PHV7)
  2-C-methyl-D-erythritol 4-phosphate + NADP(+) = 1-deoxy-D-xylulose 5-phosphate + NADPH + H(+) [RHEA:13717]
Step 3 of 6: 4-(cytidine 5'-diphospho)-2-C-methyl-D-erythritol kinase (EC 2.7.1.148). Genes: ispE (E2A64_05905, A0A4R5PNK2)
  4-CDP-2-C-methyl-D-erythritol + ATP = 4-CDP-2-C-methyl-D-erythritol 2-phosphate + ADP + H(+) [RHEA:18437]
Step 4 of 6: 2-C-methyl-D-erythritol 2,4-cyclodiphosphate synthase (EC 4.6.1.12); 2-C-methyl-D-erythritol 4-phosphate cytidylyltransferase (EC 2.7.7.60). Genes: ispDF (E2A64_13095, A0A4R5PLJ8)
  4-CDP-2-C-methyl-D-erythritol 2-phosphate = 2-C-methyl-D-erythritol 2,4-cyclic diphosphate + CMP [RHEA:23864]
  2-C-methyl-D-erythritol 4-phosphate + CTP + H(+) = 4-CDP-2-C-methyl-D-erythritol + diphosphate [RHEA:13429]
Step 5 of 6: (E)-4-hydroxy-3-methylbut-2-enyl-diphosphate synthase (flavodoxin) (EC 1.17.7.3). Genes: ispG (E2A64_00190, A0A4V3A763)
  (2E)-4-hydroxy-3-methylbut-2-enyl diphosphate + oxidized [flavodoxin] + H2O + 2 H(+) = 2-C-methyl-D-erythritol 2,4-cyclic diphosphate + reduced [flavodoxin] [RHEA:43604]
Step 6 of 6: 4-hydroxy-3-methylbut-2-enyl diphosphate reductase (EC 1.17.7.4). Genes: ispH (E2A64_06210, A0A4R5PP43)
  dimethylallyl diphosphate + 2 oxidized [2Fe-2S]-[ferredoxin] + H2O = (2E)-4-hydroxy-3-methylbut-2-enyl diphosphate + 2 reduced [2Fe-2S]-[ferredoxin] + 2 H(+) [RHEA:24825]
  isopentenyl diphosphate + 2 oxidized [2Fe-2S]-[ferredoxin] + H2O = (2E)-4-hydroxy-3-methylbut-2-enyl diphosphate + 2 reduced [2Fe-2S]-[ferredoxin] + 2 H(+) [RHEA:24488]
